L-tryptophan degradation via kynurenine pathway in Deinococcus psychrotolerans

Class: Amino-acid degradation. Proteins placed by automatic annotation (unreviewed entries).

Sub-pathway: L-kynurenine from L-tryptophan
Step 1 of 2: tryptophan 2,3-dioxygenase (EC 1.13.11.11). Genes: kynA (EHF33_08470, A0A3G8YCQ8)
  L-tryptophan + O2 = N-formyl-L-kynurenine [RHEA:24536]
Step 2 of 2: arylformamidase (EC 3.5.1.9). Genes: kynB (EHF33_05310, A0A3G8YA40)
  N-formyl-L-kynurenine + H2O = L-kynurenine + formate + H(+) [RHEA:13009]
